Beta-ketoadipate pathway in Flexivirga aerilata

Class: Aromatic compound metabolism. Proteins placed by automatic annotation (unreviewed entries).

Sub-pathway: 5-oxo-4,5-dihydro-2-furylacetate from catechol
Step 3 of 3: muconolactone Delta-isomerase (EC 5.3.3.4). Genes: catC (HJ588_00365, A0A849AB59)
  (S)-muconolactone = (4,5-dihydro-5-oxofuran-2-yl)-acetate [RHEA:12348]
